# Regulation of lipolysis in adipocytes - Vulpes vulpes (red fox)
KEGG pathway vvp04923
Organism: Vulpes vulpes (red fox) (Eukaryotes > Animals > Mammals > Carnivora)
Genes are placed on KEGG's reference pathway by orthology. The organism may not use every step.
Class: Organismal Systems > Endocrine system

[Interactions and regulation (reference wiring, genes placed by orthology)]
- Corticosterone indirectly induces expression of PNPLA2.
- PNPLA2 binds ABHD5.
- TSHB/CGA activates TSHR.
- TSHR activates GNAS/112932169 [GNAS].
- GNAS/112932169 [GNAS] activates ADCY1 group (ADCY1, ADCY2, ADCY3, ADCY4, ADCY5, ADCY6, ADCY7, ADCY8, ADCY9).
- ADCY1 group activates 3',5'-Cyclic AMP.
- 3',5'-Cyclic AMP activates PRKACA/PRKACB.
- PRKACA/PRKACB activates PLIN1 and LIPE by phosphorylation.
- L-Adrenaline activates ADRB1/ADRB2/ADRB3.
- ADRB1/ADRB2/ADRB3 activates GNAS/112932169 [GNAS].
- L-Noradrenaline activates ADRB1/ADRB2/ADRB3.
- CIDEC binds PLIN1.
- NPPA activates NPR1.
- NPR1 activates 3',5'-Cyclic GMP.
- 3',5'-Cyclic GMP activates PRKG1/PRKG2.
- PRKG1/PRKG2 activates PLIN1 and LIPE by phosphorylation.
- INS activates INSR.
- INSR activates IRS1/IRS2/IRS4.
- INSR indirectly activates PLAAT3/112924039 [PLA2G16].
- INSR indirectly represses expression of PNPLA2.
- PLAAT3/112924039 [PLA2G16] activates Arachidonate.
- IRS1/IRS2/IRS4 activates PIK3CD group (PIK3CD, PIK3CA, PIK3CB, PIK3R2, PIK3R3, PIK3R1).
- PIK3CD group indirectly activates AKT3/AKT2/AKT1.
- AKT3/AKT2/AKT1 activates PDE3B.
- Adenosine activates ADORA1.
- ADORA1 activates GNAI2/GNAI3/GNAI1.
- GNAI2/GNAI3/GNAI1 inhibits ADCY1 group.
- Prostaglandin E2 activates PTGER3.
- PTGER3 activates GNAI2/GNAI3/GNAI1.
- NPY activates NPY1R.
- NPY1R activates GNAI2/GNAI3/GNAI1.

[Genes]
- PTGS1 (112927848): prostaglandin G/H synthase 1 isoform X1 [K00509; EC 1.14.99.1]
- PIK3CD (112924665): phosphatidylinositol 4,5-bisphosphate 3-kinase catalytic subunit delta isoform [K00922; EC 2.7.1.153]
- PIK3CA (112926217): phosphatidylinositol 4,5-bisphosphate 3-kinase catalytic subunit alpha isoform [K00922; EC 2.7.1.153]
- PIK3CB (112934961): phosphatidylinositol 4,5-bisphosphate 3-kinase catalytic subunit beta isoform [K00922; EC 2.7.1.153]
- MGLL (112914482): monoglyceride lipase [K01054; EC 3.1.1.23]
- PIK3R2 (112913170): phosphatidylinositol 3-kinase regulatory subunit beta [K02649]
- PIK3R3 (112914774): phosphatidylinositol 3-kinase regulatory subunit gamma isoform X1 [K02649]
- PIK3R1 (112935820): phosphatidylinositol 3-kinase regulatory subunit alpha isoform X1 [K02649]
- ADRB1 (112914728): LOW QUALITY PROTEIN: beta-1 adrenergic receptor [K04141]
- ADRB2 (112927528): beta-2 adrenergic receptor [K04142]
- ADRB3 (112916126): LOW QUALITY PROTEIN: beta-3 adrenergic receptor [K04143]
- NPY1R (112926927): neuropeptide Y receptor type 1 [K04204]
- TSHR (112934899): thyrotropin receptor isoform X1 [K04249]
- PTGER3 (112934614): prostaglandin E2 receptor EP3 subtype [K04260]
- ADORA1 (112934507): adenosine receptor A1 [K04265]
- PRKACA (112908063): cAMP-dependent protein kinase catalytic subunit alpha [K04345; EC 2.7.11.11]
- PRKACB (112924478): cAMP-dependent protein kinase catalytic subunit beta isoform X1 [K04345; EC 2.7.11.11]
- AKT3 (112923528): RAC-gamma serine/threonine-protein kinase isoform X1 [K04456; EC 2.7.11.1]
- AKT2 (112928376): RAC-beta serine/threonine-protein kinase [K04456; EC 2.7.11.1]
- AKT1 (112930303): RAC-alpha serine/threonine-protein kinase isoform X1 [K04456; EC 2.7.11.1]
- INS (112924140): insulin [K04526]
- INSR (112909702): insulin receptor [K04527; EC 2.7.10.1]
- GNAI2 (112911158): guanine nucleotide-binding protein G(i) subunit alpha-2 isoform X1 [K04630]
- GNAI3 (112918267): guanine nucleotide-binding protein G(k) subunit alpha [K04630]
- GNAI1 (112925393): guanine nucleotide-binding protein G(i) subunit alpha-1 isoform X1 [K04630]
- GNAS (112932168): guanine nucleotide-binding protein G(s) subunit alpha isoforms XLas isoform X1 [K04632]
- 112932169: neuroendocrine secretory protein 55 [K04632]
- NPY (112915714): pro-neuropeptide Y [K05232]
- TSHB (112916831): thyrotropin subunit beta [K05251]
- IRS2 (112927496): LOW QUALITY PROTEIN: insulin receptor substrate 2 [K07187]
- LIPE (112931218): hormone-sensitive lipase [K07188; EC 3.1.1.79]
- PRKG1 (112931969): cGMP-dependent protein kinase 1 isoform X1 [K07376; EC 2.7.11.12]
- ADCY1 (112911455): adenylate cyclase type 1 [K08041; EC 4.6.1.1]
- ADCY2 (112934273): adenylate cyclase type 2 [K08042; EC 4.6.1.1]
- ADCY3 (112908545): adenylate cyclase type 3 [K08043; EC 4.6.1.1]
- ADCY4 (112926558): adenylate cyclase type 4 isoform X1 [K08044; EC 4.6.1.1]
- ADCY5 (112913504): adenylate cyclase type 5 [K08045; EC 4.6.1.1]
- ADCY6 (112921089): adenylate cyclase type 6 [K08046; EC 4.6.1.1]
- ADCY7 (112929565): adenylate cyclase type 7 [K08047; EC 4.6.1.1]
- ADCY8 (112915982): adenylate cyclase type 8 isoform X1 [K08048; EC 4.6.1.1]
- ADCY9 (112923266): adenylate cyclase type 9 [K08049; EC 4.6.1.1]
- CGA (112908403): glycoprotein hormones alpha chain [K08522]
- PLIN1 (112922976): perilipin-1 [K08768]
- AQP7 (112927611): aquaporin-7 [K08771]
- PTGS2 (112921830): prostaglandin G/H synthase 2 [K11987; EC 1.14.99.1]
- NPR1 (112918863): atrial natriuretic peptide receptor 1 isoform X1 [K12323; EC 4.6.1.2]
- NPPA (112929727): natriuretic peptides A [K12334]
- PDE3B (112926998): cGMP-inhibited 3',5'-cyclic phosphodiesterase B [K13296; EC 3.1.4.17]
- ABHD5 (112933257): 1-acylglycerol-3-phosphate O-acyltransferase ABHD5 [K13699; EC 2.3.1.51]
- IRS1 (112925532): insulin receptor substrate 1 [K16172]
- PNPLA2 (112924122): patatin-like phospholipase domain-containing protein 2 [K16816; EC 3.1.1.3]
- 112924039: HRAS-like suppressor 3 [K16817; EC 3.1.1.32, 3.1.1.4]
- PLAAT3 (112924337): HRAS-like suppressor 3 [K16817; EC 3.1.1.32, 3.1.1.4]
- IRS4 (112932035): LOW QUALITY PROTEIN: insulin receptor substrate 4 [K17446]
- PRKG2 (112919705): cGMP-dependent protein kinase 2 isoform X1 [K19477; EC 2.7.11.12]
- CIDEC (112933731): cell death activator CIDE-C [K25878]
